Pathway: Chloroalkane and chloroalkene degradation - Levilactobacillus zymae
KEGG pathway lzy00625
Organism: Levilactobacillus zymae (Prokaryotes > Bacteria > Bacilli > Levilactobacillus)
Genes are placed on KEGG's reference pathway by orthology. The organism may not use every step.
Class: Metabolism > Xenobiotics biodegradation and metabolism

Reactions:
Chloroacetic acid => Glycolate. Chloroacetic acid + H2O <=> Glycolate + Hydrochloric acid (R05287, EC 3.8.1.2). Catalysed by 2-haloacid dehalogenase: LZ3411_2498.
trans-3-Chloro-2-propene-1-ol => trans-3-Chloroallyl aldehyde. trans-3-Chloro-2-propene-1-ol + NAD+ <=> trans-3-Chloroallyl aldehyde + NADH + H+ (R05233, EC 1.1.1.1). Catalysed by acetaldehyde dehydrogenase / alcohol dehydrogenase: LZ3411_2306; alcohol dehydrogenase, propanol-preferring: LZ3411_1458, LZ3411_2173.
cis-3-Chloro-2-propene-1-ol => cis-3-Chloroallyl aldehyde. cis-3-Chloro-2-propene-1-ol + NAD+ <=> cis-3-Chloroallyl aldehyde + NADH + H+ (R05234, EC 1.1.1.1). Catalysed by acetaldehyde dehydrogenase / alcohol dehydrogenase: LZ3411_2306; alcohol dehydrogenase, propanol-preferring: LZ3411_1458, LZ3411_2173.

Other genes on the map:
LZ3411_0071: 5'-nucleotidase YjjG
